Regulon: PH01000958G0180 targets
Species: Phyllostachys heterocycla
Database: PlantRegMap
Method: promoter scan with the factor's binding motif, no further support

Genes with the motif in their promoter (290):
PH01000317G0750, PH01000541G0630, PH01001601G0340, PH01001458G0010, PH01000152G1310, PH01001836G0010, PH01000525G0720, PH01001837G0370, PH01006728G0030, PH01005113G0070, PH01000049G1420, PH01000606G0390, PH01000293G0830, PH01002603G0200, PH01000360G0020, PH01002056G0260, PH01000415G0290, PH01003318G0020, PH01001377G0110, PH01000618G0620, PH01002515G0090, PH01000070G0520, PH01001154G0250, PH01085796G0010, PH01000917G0220,
PH01000626G0040, PH01000543G0050, PH01002187G0150, PH01000056G0170, PH01001359G0130, PH01000173G0470, PH01005386G0020, PH01264417G0010, PH01000060G0610, PH01000297G0140, PH01001075G0390, PH01000080G1070, PH01000648G0230, PH01002812G0050, PH01000414G0120, PH01000284G0380, PH01000732G0040, PH01000061G0850, PH01002335G0130, PH01001260G0260, PH01000071G1920, PH01001587G0070, PH01006224G0020, PH01002840G0120, PH01000557G0080,
PH01000825G0330, PH01000234G0950, PH01004024G0040, PH01001998G0070, PH01000049G2290, PH01001363G0400, PH01000853G0290, PH01001090G0490, PH01000371G0180, PH01000890G0360, PH01000718G0270, PH01000922G0160, PH01000216G0660, PH01000193G0080, PH01000253G0060, PH01001653G0200, PH01000855G0290, PH01001391G0440, PH01161720G0010, PH01002537G0050, PH01000411G0180, PH01003243G0210, PH01001121G0400, PH01000303G0100, PH01000054G1230,
PH01001171G0010, PH01000348G0830, PH01000332G0320, PH01001737G0100, PH01000223G0540, PH01000025G0550, PH01001688G0180, PH01002646G0120, PH01002740G0040, PH01000036G2220, PH01176607G0010, PH01000559G0030, PH01003422G0200, PH01001500G0090, PH01000069G0560, PH01003768G0070, PH01001832G0040, PH01003817G0170, PH01001562G0450, PH01000781G0620, PH01000048G0750, PH01000449G0510, PH01001136G0290, PH01001845G0140, PH01002116G0260,
PH01000363G0220, PH01000004G1630, PH01000020G0270, PH01003162G0080, PH01001182G0180, PH01013787G0010, PH01000009G0890, PH01001086G0140, PH01000402G0340, PH01001109G0630, PH01003130G0150, PH01005724G0010, PH01001142G0060, PH01001566G0420, PH01002343G0320, PH01000416G0840, PH01001690G0310, PH01001785G0080, PH01001985G0190, PH01000697G0310, PH01001298G0080, PH01000158G1420, PH01002872G0250, PH01000045G0230, PH01001134G0580,
PH01000121G1350, PH01001123G0290, PH01003543G0110, PH01000378G0180, PH01001206G0610, PH01000033G1700, PH01000178G1160, PH01000053G0400, PH01210430G0010, PH01000746G0430, PH01001615G0290, PH01000140G0110, PH01001155G0480, PH01000173G0630, PH01003880G0140, PH01000081G1620, PH01000131G1390, PH01000840G0610, PH01000715G0520, PH01001382G0320, PH01002561G0240, PH01000239G1240, PH01000335G0480, PH01000697G0320, PH01002358G0310,
PH01000003G0860, PH01001870G0430, PH01000312G0520, PH01000009G1940, PH01003686G0160, PH01004361G0020, PH01002612G0090, PH01000566G0340, PH01000464G0090, PH01001021G0580, PH01000535G0090, PH01000140G0500, PH01001001G0170, PH01000056G0440, PH01000428G0740, PH01000114G0460, PH01000277G0990, PH01000036G1820, PH01000520G0450, PH01000517G0200, PH01000140G1290, PH01001648G0090, PH01004505G0160, PH01000170G0690, PH01000261G1290,
PH01000846G0140, PH01000942G0360, PH01004503G0140, PH01001173G0360, PH01047944G0010, PH01000034G1340, PH01000200G0560, PH01000975G0030, PH01000251G0820, PH01000891G0430, PH01001202G0260, PH01001972G0090, PH01000138G0550, PH01000878G0100, PH01002355G0120, PH01000017G0150, PH01001019G0530, PH01000541G0620, PH01001914G0200, PH01002776G0100, PH01000995G0220, PH01001826G0100, PH01001028G0640, PH01000206G1060, PH01002160G0250,
PH01001154G0260, PH01001806G0350, PH01001178G0330, PH01000753G0200, PH01000879G0230, PH01000264G0200, PH01003097G0200, PH01000680G0450, PH01005233G0120, PH01000015G1390, PH01145768G0010, PH01002633G0080, PH01000065G1650, PH01001643G0210, PH01000073G0680, PH01001751G0350, PH01002082G0290, PH01000448G0350, PH01000136G1510, PH01000142G0270, PH01000510G0400, PH01003332G0210, PH01273287G0010, PH01001142G0170, PH01000331G0420,
PH01001537G0160, PH01000313G0530, PH01000553G0300, PH01001717G0310, PH01005398G0010, PH01000009G1290, PH01004432G0030, PH01001560G0360, PH01000968G0550, PH01000120G1730, PH01001799G0290, PH01001917G0280, PH01000510G0080, PH01003506G0210, PH01002513G0110, PH01003664G0140, PH01002552G0050, PH01000474G0160, PH01000371G0150, PH01000455G0220, PH01001958G0280, PH01002131G0120, PH01001145G0370, PH01000368G0980, PH01002576G0110,
PH01003955G0100, PH01001274G0130, PH01002226G0100, PH01000020G1490, PH01001112G0650, PH01000056G0250, PH01000509G0960, PH01000290G0360, PH01001058G0130, PH01005970G0060, PH01004634G0020, PH01000375G0320, PH01001354G0290, PH01001046G0060, PH01000186G1270, PH01004271G0030, PH01001287G0090, PH01006335G0020, PH01003981G0020, PH01002100G0320, PH01000063G1910, PH01004358G0090, PH01001980G0240, PH01000703G0500, PH01000747G0600,
PH01000076G1130, PH01000698G0410, PH01173249G0010, PH01000041G2190, PH01000335G0470, PH01001213G0370, PH01000066G1230, PH01000209G0380, PH01001146G0360, PH01002122G0280, PH01001564G0280, PH01000045G1260, PH01001504G0340, PH01000371G0350, PH01001441G0500
